L-leucine biosynthesis in Aspergillus ruber CBS 135680

Class: Amino-acid biosynthesis. Proteins placed by automatic annotation (unreviewed entries).

Sub-pathway: L-leucine from 3-methyl-2-oxobutanoate
Step 2 of 4: 3-isopropylmalate dehydratase (EC 4.2.1.33). Genes: EURHEDRAFT_409808 (A0A017SMW5)
  (2R,3S)-3-isopropylmalate = (2S)-2-isopropylmalate [RHEA:32287]
Step 3 of 4: 3-isopropylmalate dehydrogenase (EC 1.1.1.85). Genes: EURHEDRAFT_384700 (A0A017SJP5), EURHEDRAFT_408145 (A0A017SPP5)
  (2R,3S)-3-isopropylmalate + NAD(+) = 4-methyl-2-oxopentanoate + CO2 + NADH [RHEA:32271]
